Pathway: Carotenoid biosynthesis - Labrys sp. KNU-23
KEGG pathway lne00906
Organism: Labrys sp. KNU-23 (Prokaryotes > Bacteria > Alphaproteobacteria > Labrys)
Genes are placed on KEGG's reference pathway by orthology. The organism may not use every step.
Class: Metabolism > Metabolism of terpenoids and polyketides

Reactions:
  Geranylgeranyl diphosphate => Prephytoene diphosphate. 2 Geranylgeranyl diphosphate <=> Diphosphate + Prephytoene diphosphate (R02065, EC 2.5.1.32). Catalysed by 15-cis-phytoene synthase: FZC33_09980.
  Prephytoene diphosphate => 15-cis-Phytoene. Prephytoene diphosphate <=> Diphosphate + 15-cis-Phytoene (R04218, EC 2.5.1.32). Catalysed by 15-cis-phytoene synthase: FZC33_09980.
  Prephytoene diphosphate => 15-cis-Phytoene. Prephytoene diphosphate <=> all-trans-Phytoene + Diphosphate (R07270, EC 2.5.1.32). Catalysed by 15-cis-phytoene synthase: FZC33_09980.
